One subsystem of Gut microbiome atlas model msp_0201, a genome-scale metabolic model of Akkermansia sp. KLE1605 (metagenomic species pangenome msp_0201): 3 reactions.
The model file names no subsystems; reactions are grouped by the subsystem or pathway that their identifiers have in BiGG, VMH, KEGG or MetaCyc, so a group may be only a fragment of its pathway.

reaction | equation | compartment | EC | gene rule | PMID
rxn03552 | H2O + 3-Chloroallyl aldehyde => 3 H+ + trans-3-Chloroacrylic acid | cytosol | 1.2.1.3 | - | -
Chloroacetaldehyde:NAD+ oxidoreductase | H2O + NAD + 2-Chloroethanal => NADH + 2 H+ + Chloroacetic acid | cytosol | 1.2.1.3 | - | -
rxn06890 | H2O + cis-3-Chloroallyl aldehyde => 3 H+ + cis-3-Chloroacrylic acid | cytosol | 1.2.1.3 | - | -

Subsystem: Chloroalkane and chloroalkene degradation